A KEGG organism pathway
Organism: Piliocolobus tephrosceles (Ugandan red Colobus) (Eukaryotes > Animals > Mammals > Primates)
Derived from the reference map by orthology, which does not show that the pathway is active here.

[Interactions and regulation (reference wiring, genes placed by orthology)]
TNF activates TNFRSF1A.
TNFRSF1A activates NSMAF/111542834 [NSMAF] and TRADD.
TRADD activates TRAF2.
TRAF2 indirectly activates SPHK2/SPHK1.
NSMAF/111542834 [NSMAF] activates SMPD2.
Peroxynitrite indirectly activates SMPD1.
Adenosine activates ADORA1/BDKRB2/OPRD1.
ADORA1/BDKRB2/OPRD1 activates GNAI1/GNAI2/GNAI3.
GNAI1/GNAI2/GNAI3 activates PLCB3 group (PLCB3, PLCB2, PLCB4, PLCB1).
PLCB3 group indirectly activates PRKCE.
PRKCE activates SPHK2/SPHK1.
FCER1A/MS4A2/FCER1G binds FYN.
FYN activates GAB2.
GAB2 activates PIK3CA group (PIK3CA, PIK3CB, PIK3CD, PIK3R1, PIK3R3, PIK3R2).
PIK3CA group activates Phosphatidylinositol-3,4,5-trisphosphate.
Phosphatidylinositol-3,4,5-trisphosphate activates PLD2/PLD1.
PLD2/PLD1 activates SPHK2/SPHK1.
N-Acylsphingosine activates CTSD, MAP3K5, PRKCZ and PPP2CA group (PPP2CA, PPP2CB, PPP2R1A, PPP2R1B, PPP2R2C, PPP2R2A, PPP2R2B, PPP2R3A, PPP2R3C, PPP2R5B, PPP2R5A, PPP2R5C, PPP2R5D, PPP2R5E, 111522076 [PPP2R2], 113219537 [PPP2R2], 113219540 [PPP2R2], 113223584 [PPP2R2], 111534796 [PPP2R3], 113223918 [PPP2R3], 113223920 [PPP2R3], 116418599 [PPP2R3]).
MAP3K5 activates MAPK10/MAPK9/MAPK8 and MAPK12 group (MAPK12, MAPK14, MAPK13, MAPK11).
MAPK12 group indirectly activates BAX.
MAPK12 group inhibits AKT1/AKT3/AKT2.
AKT1/AKT3/AKT2 activates BCL2.
BCL2 binds TP53.
MAPK10/MAPK9/MAPK8 indirectly activates BAX.
CTSD indirectly activates BID.
BID activates BAX.
PRKCZ inhibits AKT1/AKT3/AKT2.
PPP2CA group inhibits AKT1/AKT3/AKT2 and BCL2 by dephosphorylation.
KNG1 activates ADORA1/BDKRB2/OPRD1.
MAPK3/MAPK1 activates SPHK2/SPHK1.
AKT1/AKT3/AKT2 activates NOS3 by phosphorylation.
NOS3 activates Nitric oxide.
Sphingosine 1-phosphate activates S1PR1, S1PR2, S1PR3, S1PR4 and S1PR5.
S1PR2 activates GNAI1/GNAI2/GNAI3, 111543374 [GNAQ] and GNA12/GNA13.
GNAI1/GNAI2/GNAI3 activates KRAS/NRAS and PIK3CA group.
KRAS/NRAS activates RAF1.
RAF1 activates MAP2K1/MAP2K2 by phosphorylation.
MAP2K1/MAP2K2 activates MAPK3/MAPK1 by phosphorylation.
PIK3CA group activates RAC1/RAC2/RAC3.
PLCB3 group activates D-myo-Inositol 1,4,5-trisphosphate and Diacylglycerol.
Diacylglycerol activates PRKCA/PRKCB/PRKCG.
111543374 [GNAQ] activates PLCB3 group.
GNA12/GNA13 activates RHOA.
RHOA activates ROCK1/ROCK2.
ROCK1/ROCK2 activates PTEN and NFKB1/RELA.
S1PR1 activates GNAI1/GNAI2/GNAI3.
S1PR5 activates GNAI1/GNAI2/GNAI3 and GNA12/GNA13.
S1PR3 activates GNAI1/GNAI2/GNAI3, 111543374 [GNAQ] and GNA12/GNA13.
S1PR4 activates GNAI1/GNAI2/GNAI3 and GNA12/GNA13.

[Genes]
SPTLC2 (111521536): serine palmitoyltransferase 2 [K00654; EC 2.3.1.50]
SPTLC1 (111527628): serine palmitoyltransferase 1 isoform X1 [K00654; EC 2.3.1.50]
SPTLC3 (111546511): serine palmitoyltransferase 3 [K00654; EC 2.3.1.50]
PIK3CA (111521403): phosphatidylinositol 4,5-bisphosphate 3-kinase catalytic subunit alpha isoform [K00922; EC 2.7.1.153]
PIK3CB (111523340): phosphatidylinositol 4,5-bisphosphate 3-kinase catalytic subunit beta isoform [K00922; EC 2.7.1.153]
PIK3CD (111544647): phosphatidylinositol 4,5-bisphosphate 3-kinase catalytic subunit delta isoform isoform X1 [K00922; EC 2.7.1.153]
PTEN (111551321): phosphatidylinositol 3,4,5-trisphosphate 3-phosphatase and dual-specificity protein phosphatase PTEN isoform X1 [K01110; EC 3.1.3.16, 3.1.3.48, 3.1.3.67]
PLD2 (111521351): phospholipase D2 [K01115; EC 3.1.4.4]
PLD1 (111543478): phospholipase D1 isoform X1 [K01115; EC 3.1.4.4]
CTSD (111520563): cathepsin D [K01379; EC 3.4.23.5]
ACER1 (111522675): alkaline ceramidase 1 isoform X1 [K01441; EC 3.5.1.23]
ACER2 (111524743): alkaline ceramidase 2 [K01441; EC 3.5.1.23]
SGPL1 (111537889): sphingosine-1-phosphate lyase 1 isoform X1 [K01634; EC 4.1.2.27]
BAX (111520083): apoptosis regulator BAX isoform X1 [K02159]
BCL2 (111528437): apoptosis regulator Bcl-2 isoform X1 [K02161]
NFKB1 (111547971): nuclear factor NF-kappa-B p105 subunit isoform X1 [K02580]
PIK3R1 (111539891): phosphatidylinositol 3-kinase regulatory subunit alpha isoform X1 [K02649]
PIK3R3 (111548774): phosphatidylinositol 3-kinase regulatory subunit gamma [K02649]
PIK3R2 (111554247): phosphatidylinositol 3-kinase regulatory subunit beta [K02649]
PRKCA (111542503): protein kinase C alpha type isoform X1 [K02677; EC 2.7.11.13]
TNF (111523940): tumor necrosis factor [K03156]
TNFRSF1A (111555942): tumor necrosis factor receptor superfamily member 1A [K03158]
TRADD (111541333): tumor necrosis factor receptor type 1-associated DEATH domain protein isoform X1 [K03171]
TRAF2 (111553030): TNF receptor-associated factor 2 isoform X1 [K03173; EC 2.3.2.27]
PPP2R1A (111530328): serine/threonine-protein phosphatase 2A 65 kDa regulatory subunit A alpha isoform [K03456]
PPP2R1B (111540119): serine/threonine-protein phosphatase 2A 65 kDa regulatory subunit A beta isoform isoform X1 [K03456]
KNG1 (111544258): kininogen-1 isoform X1 [K03898]
BDKRB2 (111538273): B2 bradykinin receptor [K03916]
OPRD1 (111547606): delta-type opioid receptor [K04213]
ADORA1 (111522788): adenosine receptor A1 [K04265]
S1PR1 (111525753): sphingosine 1-phosphate receptor 1 [K04288]
S1PR3 (111527970): sphingosine 1-phosphate receptor 3 [K04290]
S1PR2 (111527764): sphingosine 1-phosphate receptor 2 [K04292]
S1PR4 (111520689): sphingosine 1-phosphate receptor 4 [K04293]
S1PR5 (111527734): sphingosine 1-phosphate receptor 5 [K04295]
GNA12 (111523703): LOW QUALITY PROTEIN: guanine nucleotide-binding protein subunit alpha-12 [K04346]
111522076: serine/threonine-protein phosphatase 2A 55 kDa regulatory subunit B delta isoform isoform X1 [K04354]
PPP2R2C (111539127): protein phosphatase 2, regulatory subunit B, gamma isoform X1 [K04354]
PPP2R2A (111545723): serine/threonine-protein phosphatase 2A 55 kDa regulatory subunit B alpha isoform isoform X1 [K04354]
PPP2R2B (111552590): serine/threonine-protein phosphatase 2A 55 kDa regulatory subunit B beta isoform isoform X1 [K04354]
113219537: serine/threonine-protein phosphatase 2A 55 kDa regulatory subunit B delta isoform-like isoform X1 [K04354]
113219540: serine/threonine-protein phosphatase 2A 55 kDa regulatory subunit B delta isoform-like isoform X1 [K04354]
113223584: serine/threonine-protein phosphatase 2A 55 kDa regulatory subunit B delta isoform-like isoform X1 [K04354]
RAF1 (111546904): RAF proto-oncogene serine/threonine-protein kinase isoform X1 [K04366; EC 2.7.11.1]
MAP2K1 (111548354): dual specificity mitogen-activated protein kinase kinase 1 [K04368; EC 2.7.12.2]
MAP2K2 (111521954): dual specificity mitogen-activated protein kinase kinase 2 [K04369; EC 2.7.12.2]
MAPK3 (111525729): mitogen-activated protein kinase 3 isoform X1 [K04371; EC 2.7.11.24]
MAPK1 (111530673): mitogen-activated protein kinase 1 [K04371; EC 2.7.11.24]
PPP2CA (111529155): serine/threonine-protein phosphatase 2A catalytic subunit alpha isoform [K04382; EC 3.1.3.16]
PPP2CB (111544152): serine/threonine-protein phosphatase 2A catalytic subunit beta isoform [K04382; EC 3.1.3.16]
RAC1 (111530500): ras-related C3 botulinum toxin substrate 1 [K04392]
MAP3K5 (111525521): mitogen-activated protein kinase kinase kinase 5 isoform X1 [K04426; EC 2.7.11.25]
MAPK10 (111530867): mitogen-activated protein kinase 10 isoform X1 [K04440; EC 2.7.11.24]
MAPK9 (111535725): mitogen-activated protein kinase 9 isoform X1 [K04440; EC 2.7.11.24]
MAPK8 (111554538): mitogen-activated protein kinase 8 isoform X1 [K04440; EC 2.7.11.24]
MAPK12 (111532954): mitogen-activated protein kinase 12 [K04441; EC 2.7.11.24]
MAPK14 (111542972): mitogen-activated protein kinase 14 isoform X1 [K04441; EC 2.7.11.24]
MAPK13 (111542973): mitogen-activated protein kinase 13 isoform X1 [K04441; EC 2.7.11.24]
MAPK11 (111549140): mitogen-activated protein kinase 11 isoform X1 [K04441; EC 2.7.11.24]
TP53 (111527100): cellular tumor antigen p53 isoform X1 [K04451]
AKT1 (111538340): RAC-alpha serine/threonine-protein kinase [K04456; EC 2.7.11.1]
AKT3 (111545216): RAC-gamma serine/threonine-protein kinase isoform X1 [K04456; EC 2.7.11.1]
AKT2 (111554120): RAC-beta serine/threonine-protein kinase isoform X1 [K04456; EC 2.7.11.1]
RHOA (111555593): transforming protein RhoA [K04513]
ROCK1 (111553507): rho-associated protein kinase 1 isoform X1 [K04514; EC 2.7.11.39]
GNAI1 (111552452): guanine nucleotide-binding protein G(i) subunit alpha-1 [K04630]
GNAI2 (111555442): guanine nucleotide-binding protein G(i) subunit alpha-2 [K04630]
GNAI3 (111556065): guanine nucleotide-binding protein G(i) subunit alpha [K04630]
111543374: guanine nucleotide-binding protein G(q) subunit alpha [K04634]
GNA13 (111542515): guanine nucleotide-binding protein subunit alpha-13 [K04639]
CERS1 (111554297): ceramide synthase 1 isoform X1 [K04710; EC 2.3.1.299]
DEGS1 (111537091): sphingolipid delta(4)-desaturase DES1 [K04712; EC 1.14.19.17, 1.14.18.5]
DEGS2 (111538297): sphingolipid delta(4)-desaturase\/C4-monooxygenase DES2 [K04712; EC 1.14.19.17, 1.14.18.5]
SGMS2 (111548010): phosphatidylcholine:ceramide cholinephosphotransferase 2 [K04714; EC 2.7.8.27, 2.7.8.48, 3.1.4.62]
SGMS1 (111551301): phosphatidylcholine:ceramide cholinephosphotransferase 1 [K04714; EC 2.7.8.27, 2.7.8.48, 3.1.4.62]
SGPP1 (111555760): sphingosine-1-phosphate phosphatase 1 [K04716; EC 3.1.3.114]
SGPP2 (111549088): sphingosine-1-phosphate phosphatase 2 [K04717; EC 3.1.3.114]
SPHK2 (111520066): sphingosine kinase 2 isoform X1 [K04718; EC 2.7.1.91]
SPHK1 (111542386): sphingosine kinase 1 isoform X1 [K04718; EC 2.7.1.91]
BID (111527587): BH3-interacting domain death agonist isoform X1 [K04726]
RELA (111522422): transcription factor p65 isoform X1 [K04735]
111524528: multidrug resistance-associated protein 1 [K05665; EC 7.6.2.3]
FYN (111547323): tyrosine-protein kinase Fyn isoform X1 [K05703; EC 2.7.10.2]
PLCB3 (111522292): 1-phosphatidylinositol 4,5-bisphosphate phosphodiesterase beta-3 [K05858; EC 3.1.4.11]
PLCB2 (111524236): 1-phosphatidylinositol 4,5-bisphosphate phosphodiesterase beta-2 isoform X1 [K05858; EC 3.1.4.11]
PLCB4 (111546451): 1-phosphatidylinositol 4,5-bisphosphate phosphodiesterase beta-4 [K05858; EC 3.1.4.11]
PLCB1 (111546452): 1-phosphatidylinositol 4,5-bisphosphate phosphodiesterase beta-1 isoform X1 [K05858; EC 3.1.4.11]
KRAS (111540622): GTPase KRas isoform X1 [K07827]
NRAS (111549619): GTPase NRas [K07828]
RAC2 (111549042): ras-related C3 botulinum toxin substrate 2 [K07860]
RAC3 (111527658): ras-related C3 botulinum toxin substrate 3 isoform X2 [K07861]
FCER1G (111543907): high affinity immunoglobulin epsilon receptor subunit gamma [K07983]
FCER1A (111543850): high affinity immunoglobulin epsilon receptor subunit alpha [K08089]
MS4A2 (111544975): high affinity immunoglobulin epsilon receptor subunit beta [K08090]
GAB2 (111540793): GRB2-associated-binding protein 2 [K08091]
PPP2R3A (111523337): serine/threonine-protein phosphatase 2A regulatory subunit B'' subunit alpha [K11583]
PPP2R3C (111524445): serine/threonine-protein phosphatase 2A regulatory subunit B'' subunit gamma isoform X1 [K11583]
111534796: serine/threonine-protein phosphatase 2A regulatory subunit B'' subunit beta-like [K11583]
113223918: serine/threonine-protein phosphatase 2A regulatory subunit B'' subunit beta-like [K11583]
113223920: serine/threonine-protein phosphatase 2A regulatory subunit B'' subunit beta-like [K11583]
116418599: serine/threonine-protein phosphatase 2A regulatory subunit B'' subunit beta-like [K11583]
PPP2R5B (111522311): serine/threonine-protein phosphatase 2A 56 kDa regulatory subunit beta isoform [K11584]
PPP2R5A (111537149): serine/threonine-protein phosphatase 2A 56 kDa regulatory subunit alpha isoform isoform X1 [K11584]
PPP2R5C (111538309): serine/threonine-protein phosphatase 2A 56 kDa regulatory subunit gamma isoform isoform X1 [K11584]
PPP2R5D (111543057): serine/threonine-protein phosphatase 2A 56 kDa regulatory subunit delta isoform [K11584]
PPP2R5E (111555700): serine/threonine-protein phosphatase 2A 56 kDa regulatory subunit epsilon isoform isoform X1 [K11584]
ASAH1 (111545656): acid ceramidase [K12348; EC 3.5.1.23]
111551308: LOW QUALITY PROTEIN: neutral ceramidase [K12349; EC 3.5.1.23]
SMPD1 (111524654): sphingomyelin phosphodiesterase [K12350; EC 3.1.4.12]
SMPD2 (111538560): sphingomyelin phosphodiesterase 2 [K12351; EC 3.1.4.12]
NOS3 (111551457): nitric oxide synthase, endothelial isoform X1 [K13242; EC 1.14.13.39]
ROCK2 (111532006): rho-associated protein kinase 2 [K17388; EC 2.7.11.39]
PRKCE (111550425): protein kinase C epsilon type [K18050; EC 2.7.11.13]
PRKCZ (111544572): protein kinase C zeta type isoform X1 [K18952; EC 2.7.11.13]
111542834: factor associated with neutral sphingomyelinase activation [K18953]
NSMAF (111549223): factor associated with neutral sphingomyelinase activation [K18953]
PRKCB (111524197): protein kinase C beta type isoform X1 [K19662; EC 2.7.11.13]
PRKCG (111530493): protein kinase C gamma type isoform X1 [K19663; EC 2.7.11.13]
CERS6 (111523514): ceramide synthase 6 [K23727; EC 2.3.1.291]
CERS5 (111542010): ceramide synthase 5 isoform X1 [K23727; EC 2.3.1.291]
111535623: ceramide synthase 4 [K24621; EC 2.3.1.297]
CERS2 (111543631): ceramide synthase 2 isoform X1 [K24621; EC 2.3.1.297]
113224351: ceramide synthase 4-like [K24621; EC 2.3.1.297]
113224352: ceramide synthase 4-like [K24621; EC 2.3.1.297]
113224353: ceramide synthase 4 [K24621; EC 2.3.1.297]
CERS3 (111527358): ceramide synthase 3 [K24622; EC 2.3.1.297, 2.3.1.298]
SPTSSB (111550123): serine palmitoyltransferase small subunit [K26384]
SPTSSA (111552901): serine palmitoyltransferase small subunit [K26384]

This pathway is Sphingolipid signaling pathway - Piliocolobus tephrosceles (Ugandan red Colobus).
KEGG pathway pteh04071
Class: Environmental Information Processing > Signal transduction

Sphingomyelin (SM) and its metabolic products are now known to have second messenger functions in a variety of cellular signaling pathways. Particularly, the sphingolipid metabolites, ceramide (Cer) and sphingosine-1-phosphate (S1P), have emerged as a new class of potent bioactive molecules. Ceramide can be generated de novo or by hydrolysis of membrane sphingomyelin by sphingomyelinase (SMase). Ceramide is subsequently metabolized by ceramidase to generate sphingosine (Sph) which in turn produces S1P through phosphorylation by sphingosine kinases 1 and 2 (SphK1, 2). Both ceramide and S1P regulate cellular responses to stress, with generally opposing effects. S1P functions as a growth and survival factor, acting as a ligand for a family of G protein-coupled receptors, whereas ceramide activates intrinsic and extrinsic apoptotic pathways through receptor-independent mechanisms.
